1,4-dihydroxy-2-naphthoate biosynthesis in Paramicrobacterium agarici

Class: Quinol/quinone metabolism. Proteins placed by automatic annotation (unreviewed entries).

Sub-pathway: 1,4-dihydroxy-2-naphthoate from chorismate
Step 2 of 7: 2-succinyl-5-enolpyruvyl-6-hydroxy-3-cyclohexene-1-carboxylic-acid synthase (EC 2.2.1.9). Genes: menD (ATJ78_0304, A0A2A9DU29)
  isochorismate + 2-oxoglutarate + H(+) = 5-enolpyruvoyl-6-hydroxy-2-succinyl-cyclohex-3-ene-1-carboxylate + CO2 [RHEA:25593]
Step 4 of 7: o-succinylbenzoate synthase (EC 4.2.1.113). Genes: menC (ATJ78_0310, A0A2A9DTD2)
  (1R,6R)-6-hydroxy-2-succinyl-cyclohexa-2,4-diene-1-carboxylate = 2-succinylbenzoate + H2O [RHEA:10196]
Step 6 of 7: 1,4-dihydroxy-2-naphthoyl-CoA synthase (EC 4.1.3.36). Genes: menB (ATJ78_0309, A0A2A9DS50)
  2-succinylbenzoyl-CoA + H(+) = 1,4-dihydroxy-2-naphthoyl-CoA + H2O [RHEA:26562]
